One subsystem of EMBL GEMs Knoellia aerolata DSM 18566, a genome-scale metabolic model of Knoellia aerolata DSM 18566: 10 reactions and 11 genes.
The model file names no subsystems; reactions are grouped by the subsystem or pathway that their identifiers have in BiGG, VMH, KEGG or MetaCyc, so a group may be only a fragment of its pathway.

1. D-serine dehydrogenase
   NADP+ + D-Serine ⇌ 2-Aminomalonate semialdehyde + H+ + NADPH  (cytosol)
   Genes: WP_035938530.1

2. L-serine dehydrogenase, EC 1.1.1.276
   NADP+ + L-Serine ⇌ 2-Aminomalonate semialdehyde + H+ + NADPH  (cytosol)
   Genes: WP_035933378.1 or WP_035938530.1

3. Glycerate kinase, EC 2.7.1.31
   ATP + (R)-Glycerate → D-Glycerate 2-phosphate + ADP + H+  (cytosol)
   Genes: WP_035937312.1

4. Phosphoglycerate dehydrogenase, EC 1.1.1.95
   3-Phospho-D-glycerate + NAD+ → 3-Phosphohydroxypyruvate + H+ + NADH  (cytosol)
   Genes: WP_035932495.1 or WP_035932514.1

5. Phosphoserine transaminase, EC 2.6.1.52
   3-Phosphohydroxypyruvate + L-Glutamate → 2-Oxoglutarate + O-Phospho-L-serine  (cytosol)
   Genes: WP_035934721.1

6. Phosphoserine phosphatase (L-serine), EC 3.1.3.3
   H2O + O-Phospho-L-serine → Phosphate + L-Serine  (cytosol)
   Genes: WP_035932232.1

7. Glycine hydroxymethyltransferase, reversible, EC 2.1.2.1
   L-Serine + 5,6,7,8-Tetrahydrofolate ⇌ Glycine + H2O + 5,10-Methylenetetrahydrofolate  (cytosol)
   Genes: WP_035939777.1

8. Glycine C-acetyltransferase, EC 2.3.1.37
   Acetyl-CoA + Glycine ⇌ L-2-Amino-3-oxobutanoate + CoA  (cytosol)
   Genes: WP_035939877.1

9. L-serine deaminase, EC 4.3.1.19
   L-Serine → Ammonium + Pyruvate  (cytosol)
   Genes: WP_035939475.1

10. L-threonine dehydrogenase, EC 1.1.1.103
   NAD+ + L-Threonine → L-2-Amino-3-oxobutanoate + H+ + NADH  (cytosol)
   Genes: WP_035939900.1

Genes: WP_035938530.1, WP_035939777.1, WP_035939877.1, WP_035937312.1, WP_035933378.1, WP_035932495.1, WP_035932514.1, WP_035934721.1, WP_035932232.1, WP_035939475.1, WP_035939900.1

Subsystem: Glycine and Serine Metabolism